External stimuli response > light > UV-A/blue light > PLP-mediated photoperception
Actinidia chinensis, MapMan bin assignment (PLAZA 5.0)

Identifier: 26.1.2.4
Parent bin: External stimuli response > light > UV-A/blue light
Child terms with annotated genes: External stimuli response > light > UV-A/blue light > PLP-mediated photoperception > photoreceptor (PLP) (1)

External stimuli response > light > UV-A/blue light > PLP-mediated photoperception > photoreceptor (PLP) (1):
- Actinidia08214
